Organism: Physcomitrium patens
Source: MapMan bin assignment (PLAZA 5.0)

Genes assigned to this bin (1):
- LOC112291384 (bifunctional dihydrofolate reductase-thymidylate synthase 1)

MapMan bin: Coenzyme metabolism > tetrahydrofolate metabolism > dihydrofolate reductase
Identifier: 7.5.5
Parent bin: Coenzyme metabolism > tetrahydrofolate metabolism
